A KEGG organism pathway
Organism: Lysinibacillus agricola (Prokaryotes > Bacteria > Bacilli > Lysinibacillus)
The steps and any description are KEGG's general ones. This genome's genes are matched to them by orthology.

[Reaction sequence 1]
(1) Uracil <=> 5,6-Dihydrouracil. 5,6-Dihydrouracil + NAD+ <=> Uracil + NADH + H+ (R00977, EC 1.3.1.1). Catalysed by dihydropyrimidine dehydrogenase (NAD+) subunit PreT: FJQ98_08715; dihydropyrimidine dehydrogenase (NAD+) subunit PreA: preA (FJQ98_08720).
(2) 5,6-Dihydrouracil <=> 3-Ureidopropionate. 5,6-Dihydrouracil + H2O <=> 3-Ureidopropionate (R02269, EC 3.5.2.2). Catalysed by dihydropyrimidinase: hydA (FJQ98_08710).
(3) 3-Ureidopropionate <=> beta-Alanine. 3-Ureidopropionate + H2O <=> beta-Alanine + CO2 + Ammonia (R00905, EC 3.5.1.6). Catalysed by beta-ureidopropionase / N-carbamoyl-L-amino-acid hydrolase: FJQ98_08705.
(4) New starting compound: Thymine => (R)-5,6-Dihydrothymine. (R)-5,6-Dihydrothymine + NAD+ <=> Thymine + NADH + H+ (R11026, EC 1.3.1.1). Catalysed by dihydropyrimidine dehydrogenase (NAD+) subunit PreT: FJQ98_08715; dihydropyrimidine dehydrogenase (NAD+) subunit PreA: preA.
(5) (R)-5,6-Dihydrothymine => (R)-3-Ureidoisobutyrate. (R)-5,6-Dihydrothymine + H2O <=> (R)-3-Ureidoisobutyrate (R03055, EC 3.5.2.2). Catalysed by dihydropyrimidinase: hydA.
(6) (R)-3-Ureidoisobutyrate => (R)-3-Amino-2-methylpropanoate. (R)-3-Ureidoisobutyrate + H2O <=> (R)-3-Amino-2-methylpropanoate + CO2 + Ammonia (R04666, EC 3.5.1.6). Catalysed by beta-ureidopropionase / N-carbamoyl-L-amino-acid hydrolase: FJQ98_08705.

[Further reactions]
Propanoyl-CoA <=> Propenoyl-CoA. Electron-transferring flavoprotein + Propanoyl-CoA <=> Reduced electron-transferring flavoprotein + Propenoyl-CoA (R04432, EC 1.3.8.1). Catalysed by butyryl-CoA dehydrogenase: FJQ98_03445.
3-Oxopropanoate => Acetyl-CoA. 3-Oxopropanoate + CoA + NAD+ <=> Acetyl-CoA + CO2 + NADH + H+ (R00705, EC 1.2.1.18, 1.2.1.27). Catalysed by malonate-semialdehyde dehydrogenase (acetylating) / methylmalonate-semialdehyde dehydrogenase: FJQ98_03090, FJQ98_04945.
3-Oxopropanoate => Acetyl-CoA. 3-Oxopropanoate + CoA + NADP+ <=> Acetyl-CoA + CO2 + NADPH + H+ (R00706, EC 1.2.1.18). Catalysed by malonate-semialdehyde dehydrogenase (acetylating) / methylmalonate-semialdehyde dehydrogenase: FJQ98_03090, FJQ98_04945.
beta-Alanine => Pantothenate. ATP + (R)-Pantoate + beta-Alanine <=> AMP + Diphosphate + Pantothenate (R02473, EC 6.3.2.1). Catalysed by pantoate--beta-alanine ligase: FJQ98_08605.
L-Aspartate => beta-Alanine. L-Aspartate <=> beta-Alanine + CO2 (R00489, EC 4.1.1.11). Catalysed by aspartate 1-decarboxylase: panD (FJQ98_08610).
3-Aminopropanal => beta-Alanine. 3-Aminopropanal + NAD+ + H2O <=> beta-Alanine + NADH + H+ (R00904, EC 1.2.1.3). Catalysed by aldehyde dehydrogenase (NAD+): FJQ98_09655, FJQ98_04820.
4-Aminobutyraldehyde => 4-Aminobutanoate. 4-Aminobutyraldehyde + NAD+ + H2O <=> 4-Aminobutanoate + NADH + H+ (R02549, EC 1.2.1.3). Catalysed by aldehyde dehydrogenase (NAD+): FJQ98_09655, FJQ98_04820.
1,3-Diaminopropane => 3-Aminopropanal. 1,3-Diaminopropane + Oxygen + H2O <=> 3-Aminopropanal + Ammonia + Hydrogen peroxide (R03139, EC 1.4.3.21). Catalysed by primary-amine oxidase: FJQ98_10720.

The pathway described above: beta-Alanine metabolism - Lysinibacillus agricola
KEGG pathway lagr00410
Class: Metabolism > Metabolism of other amino acids

[Modules complete in this genome]
Pyrimidine degradation, uracil => beta-alanine, thymine => 3-aminoisobutanoate (M00046)
